Inositol phosphate metabolism - Methylorubrum thiocyanatum JCM 10893
KEGG pathway mthc00562
Organism: Methylorubrum thiocyanatum JCM 10893
Projected from a reference pathway through KEGG orthologs, so not all of it need apply to this organism.
Only part of this genome's gene assignments is listed here.
Class: Metabolism > Carbohydrate metabolism

Reactions:
Glycerone phosphate => D-Glyceraldehyde 3-phosphate. D-Glyceraldehyde 3-phosphate <=> Glycerone phosphate (R01015, EC 5.3.1.1). Catalysed by triosephosphate isomerase (TIM): tpiA (JCM10893A_43430).
